Phosphatidylglycerol biosynthesis in Lautropia mirabilis ATCC 51599

Class: Phospholipid metabolism. Proteins placed by automatic annotation (unreviewed entries).

Sub-pathway: phosphatidylglycerol from CDP-diacylglycerol
Step 2 of 2: phosphatidylglycerophosphatase (EC 3.1.3.27). Genes: pgpA (HMPREF0551_0027, E7RU61)
  a 1,2-diacyl-sn-glycero-3-phospho-(1'-sn-glycero-3'-phosphate) + H2O = a 1,2-diacyl-sn-glycero-3-phospho-(1'-sn-glycerol) + phosphate [RHEA:33751]
